A KEGG organism pathway
Organism: Demequina sp. TMPB413 (Prokaryotes > Bacteria > Actinomycetota > Demequina)
Derived from the reference map by orthology, which does not show that the pathway is active here.

Reaction sequence 1:
1. Pyruvate => (S)-2-Acetolactate. (S)-2-Acetolactate + CO2 <=> 2 Pyruvate (R00226, EC 2.2.1.6). Catalysed by acetolactate synthase I/II/III large subunit: LGT36_002210; acetolactate synthase I/III small subunit: ilvN (LGT36_002215).
2. (S)-2-Acetolactate <=> 3-Hydroxy-3-methyl-2-oxobutanoic acid (R05071, EC 1.1.1.86). Catalysed by ketol-acid reductoisomerase: ilvC (LGT36_002220).
3. 3-Hydroxy-3-methyl-2-oxobutanoic acid <=> (R)-2,3-Dihydroxy-3-methylbutanoate. (R)-2,3-Dihydroxy-3-methylbutanoate + NADP+ <=> 3-Hydroxy-3-methyl-2-oxobutanoic acid + NADPH + H+ (R04440, EC 1.1.1.86). Catalysed by ketol-acid reductoisomerase: ilvC.
  Alternative to steps 2-3: (S)-2-Acetolactate => (R)-2,3-Dihydroxy-3-methylbutanoate. (R)-2,3-Dihydroxy-3-methylbutanoate + NADP+ <=> (S)-2-Acetolactate + NADPH + H+ (R04439, EC 1.1.1.86). Catalysed by ketol-acid reductoisomerase: ilvC.
4. (R)-2,3-Dihydroxy-3-methylbutanoate => 3-Methyl-2-oxobutanoic acid. (R)-2,3-Dihydroxy-3-methylbutanoate <=> 3-Methyl-2-oxobutanoic acid + H2O (R04441, EC 4.2.1.9). Catalysed by dihydroxy-acid dehydratase: ilvD (LGT36_002185).
5. 3-Methyl-2-oxobutanoic acid => L-Valine. L-Valine + 2-Oxoglutarate <=> 3-Methyl-2-oxobutanoic acid + L-Glutamate (R01214, EC 2.6.1.42). Catalysed by branched-chain amino acid aminotransferase: LGT36_002230, LGT36_002335, LGT36_004540.
6. New starting compound: 2-Oxobutanoate => (S)-2-Aceto-2-hydroxybutanoate. Pyruvate + 2-Oxobutanoate <=> (S)-2-Aceto-2-hydroxybutanoate + CO2 (R08648, EC 2.2.1.6). Catalysed by acetolactate synthase I/II/III large subunit: LGT36_002210; acetolactate synthase I/III small subunit: ilvN.
7. (S)-2-Aceto-2-hydroxybutanoate <=> (R)-3-Hydroxy-3-methyl-2-oxopentanoate (R05069, EC 1.1.1.86). Catalysed by ketol-acid reductoisomerase: ilvC.
8. (R)-3-Hydroxy-3-methyl-2-oxopentanoate <=> (R)-2,3-Dihydroxy-3-methylpentanoate. (R)-2,3-Dihydroxy-3-methylpentanoate + NADP+ <=> (R)-3-Hydroxy-3-methyl-2-oxopentanoate + NADPH + H+ (R05068, EC 1.1.1.86). Catalysed by ketol-acid reductoisomerase: ilvC.
9. (R)-2,3-Dihydroxy-3-methylpentanoate => (S)-3-Methyl-2-oxopentanoic acid. (R)-2,3-Dihydroxy-3-methylpentanoate <=> (S)-3-Methyl-2-oxopentanoic acid + H2O (R05070, EC 4.2.1.9). Catalysed by dihydroxy-acid dehydratase: ilvD.
10. (S)-3-Methyl-2-oxopentanoic acid => L-Isoleucine. L-Isoleucine + 2-Oxoglutarate <=> (S)-3-Methyl-2-oxopentanoic acid + L-Glutamate (R02199, EC 2.6.1.42). Catalysed by branched-chain amino acid aminotransferase: LGT36_002230, LGT36_002335, LGT36_004540.

Reaction sequence 2:
1. 3-Methyl-2-oxobutanoic acid + Acetyl-CoA => alpha-Isopropylmalate. alpha-Isopropylmalate + CoA <=> Acetyl-CoA + 3-Methyl-2-oxobutanoic acid + H2O (R01213, EC 2.3.3.13). Catalysed by 2-isopropylmalate synthase: cimA (LGT36_002385), leuA (LGT36_003370).
2. alpha-Isopropylmalate <=> (2R,3S)-3-Isopropylmalate. alpha-Isopropylmalate <=> 2-Isopropylmaleate + H2O (R03968, EC 4.2.1.33). Catalysed by 3-isopropylmalate/(R)-2-methylmalate dehydratase large subunit: leuC (LGT36_002520); 3-isopropylmalate/(R)-2-methylmalate dehydratase small subunit: leuD (LGT36_002525). Then: (2R,3S)-3-Isopropylmalate <=> 2-Isopropylmaleate + H2O (R04001, EC 4.2.1.33). Catalysed by 3-isopropylmalate/(R)-2-methylmalate dehydratase large subunit: leuC; 3-isopropylmalate/(R)-2-methylmalate dehydratase small subunit: leuD.
3. (2R,3S)-3-Isopropylmalate => 4-Methyl-2-oxopentanoate. (2R,3S)-3-Isopropylmalate + NAD+ <=> (2S)-2-Isopropyl-3-oxosuccinate + NADH + H+ (R04426, EC 1.1.1.85). Catalysed by 3-isopropylmalate dehydrogenase: LGT36_002225. Then: 4-Methyl-2-oxopentanoate + CO2 <=> (2S)-2-Isopropyl-3-oxosuccinate (R01652). Non-enzymatic.

Reaction sequence 3 (genes listed for only part of it):
1. Pyruvate => (R)-2-Methylmalate. Reaction R07399. No gene is listed for this step.
2. (R)-2-Methylmalate => 2-Methylmaleate. (R)-2-Methylmalate <=> 2-Methylmaleate + H2O (R03896, EC 4.2.1.35). Catalysed by 3-isopropylmalate/(R)-2-methylmalate dehydratase large subunit: leuC; 3-isopropylmalate/(R)-2-methylmalate dehydratase small subunit: leuD.
3. 2-Methylmaleate => D-erythro-3-Methylmalate. 2-Methylmaleate + H2O <=> D-erythro-3-Methylmalate (R03898, EC 4.2.1.35). Catalysed by 3-isopropylmalate/(R)-2-methylmalate dehydratase large subunit: leuC; 3-isopropylmalate/(R)-2-methylmalate dehydratase small subunit: leuD.
4. D-erythro-3-Methylmalate => 2-Oxobutanoate. 2-Oxobutanoate + CO2 + NADH + H+ <=> D-erythro-3-Methylmalate + NAD+ (R00994, EC 1.1.1.85). Catalysed by 3-isopropylmalate dehydrogenase: LGT36_002225.

Further reactions:
  L-Threonine => 2-Oxobutanoate. L-Threonine <=> 2-Oxobutanoate + Ammonia (R00996, EC 4.3.1.19). Catalysed by threonine dehydratase: LGT36_002060, LGT36_002315.
  L-Leucine <=> 4-Methyl-2-oxopentanoate. L-Leucine + 2-Oxoglutarate <=> 4-Methyl-2-oxopentanoate + L-Glutamate (R01090, EC 2.6.1.42). Catalysed by branched-chain amino acid aminotransferase: LGT36_002230, LGT36_002335, LGT36_004540.

Name of this pathway: Valine, leucine and isoleucine biosynthesis - Demequina sp. TMPB413
KEGG pathway dem00290
Class: Metabolism > Amino acid metabolism

Modules complete in this genome:
  Valine/isoleucine biosynthesis, pyruvate => valine / 2-oxobutanoate => isoleucine (M00019)
  Isoleucine biosynthesis, threonine => 2-oxobutanoate => isoleucine (M00570)
  Leucine biosynthesis, 2-oxoisovalerate => 2-oxoisocaproate (M00432)
